Carbon fixation pathways in prokaryotes - Candidatus Methanoliparum sp. LAM-1
KEGG pathway melu00720
Organism: Candidatus Methanoliparum sp. LAM-1 (Prokaryotes > Archaea > Methanobacteriota > Methanoliparum)
Derived from the reference map by orthology, which does not show that the pathway is active here.
Class: Metabolism > Energy metabolism

Reactions:
3-Hydroxypropionyl-CoA => Propenoyl-CoA. 3-Hydroxypropionyl-CoA <=> Propenoyl-CoA + H2O (R03045, EC 4.2.1.116). Catalysed by 3-hydroxypropionyl-coenzyme A dehydratase: MTLP_03440.
(R)-Methylmalonyl-CoA <=> Succinyl-CoA (R00833, EC 5.4.99.2). Catalysed by methylmalonyl-CoA mutase, N-terminal domain: MTLP_08960, MTLP_01370; methylmalonyl-CoA mutase, C-terminal domain: MTLP_08970, MTLP_01360.
Fumarate <=> (S)-Malate. (S)-Malate <=> Fumarate + H2O (R01082, EC 4.2.1.2). Catalysed by fumarate hydratase subunit alpha: MTLP_04970; fumarate hydratase subunit beta: MTLP_04980.
Acetoacetyl-CoA => Acetyl-CoA. 2 Acetyl-CoA <=> CoA + Acetoacetyl-CoA (R00238, EC 2.3.1.9). Catalysed by acetyl-CoA C-acetyltransferase: MTLP_05150.
Acetyl-CoA => Pyruvate. 2 Reduced ferredoxin + Acetyl-CoA + CO2 + 2 H+ <=> 2 Oxidized ferredoxin + Pyruvate + CoA (R01196, EC 1.2.7.1). Catalysed by pyruvate ferredoxin oxidoreductase alpha subunit: porA (MTLP_04530); pyruvate ferredoxin oxidoreductase beta subunit: porB (MTLP_04520); pyruvate ferredoxin oxidoreductase delta subunit: porC_1 (MTLP_04540); pyruvate ferredoxin oxidoreductase gamma subunit: porC_2 (MTLP_04550).
Pyruvate => Phosphoenolpyruvate. ATP + Pyruvate + H2O <=> AMP + Phosphoenolpyruvate + Orthophosphate (R00199, EC 2.7.9.2). Catalysed by pyruvate, water dikinase: MTLP_10450.
CO + 5-Methyltetrahydrofolate => Acetyl-CoA + Tetrahydrofolate. Tetrahydrofolate + Acetyl-CoA <=> 5-Methyltetrahydrofolate + CoA + CO (R10243, EC 2.1.1.258, 2.3.1.169). Catalysed by acetyl-CoA decarbonylase/synthase, CODH/ACS complex subunit delta: cdhD (MTLP_05390); acetyl-CoA decarbonylase/synthase, CODH/ACS complex subunit gamma: MTLP_05400.
